L-alanine degradation via dehydrogenase pathway in Streptomyces jeddahensis

Class: Amino-acid degradation. Proteins placed by automatic annotation (unreviewed entries).

Sub-pathway: NH(3) and pyruvate from L-alanine
Step 1 of 1: alanine dehydrogenase (EC 1.4.1.1). Genes: ald_2 (STSP_52430, A0A177HMJ3)
  L-alanine + NAD(+) + H2O = pyruvate + NH4(+) + NADH + H(+) [RHEA:18405]
